Ubiquinone biosynthesis in Trichoderma guizhouense

Class: Cofactor biosynthesis. Proteins placed by automatic annotation (unreviewed entries).

Member: 2-methoxy-6-polyprenyl-1,4-benzoquinol methylase (EC 2.1.1.201). Genes: COQ5 (A0O28_0111900, A0A1T3C4K6)
  a 2-methoxy-6-(all-trans-polyprenyl)benzene-1,4-diol + S-adenosyl-L-methionine = a 5-methoxy-2-methyl-3-(all-trans-polyprenyl)benzene-1,4-diol + S-adenosyl-L-homocysteine + H(+) [RHEA:28286]
Member: 3-demethylubiquinol 3-O-methyltransferase (EC 2.1.1.64); polyprenyldihydroxybenzoate methyltransferase (EC 2.1.1.114). Genes: COQ3 (A0O28_0055650, A0A1T3C5W3)
  a 3-demethylubiquinol + S-adenosyl-L-methionine = a ubiquinol + S-adenosyl-L-homocysteine + H(+) [RHEA:44380]
  a 3-demethylubiquinone + S-adenosyl-L-methionine = a ubiquinone + S-adenosyl-L-homocysteine [RHEA:81215]
  a 3,4-dihydroxy-5-(all-trans-polyprenyl)benzoate + S-adenosyl-L-methionine = a 4-hydroxy-3-methoxy-5-(all-trans-polyprenyl)benzoate + S-adenosyl-L-homocysteine + H(+) [RHEA:44452]
Member: 3-demethoxyubiquinol 3-hydroxylase (EC 1.14.99.60). Genes: COQ7 (A0O28_0039880, A0A1T3C7J6)
  a 5-methoxy-2-methyl-3-(all-trans-polyprenyl)benzene-1,4-diol + AH2 + O2 = a 3-demethylubiquinol + A + H2O [RHEA:50908]
Member: 4-hydroxy-3-methoxy-5-polyprenylbenzoate decarboxylase (EC 4.1.1.130). Genes: COQ4 (A0O28_0016890, A0A1T3CBT7)
  a 4-hydroxy-3-methoxy-5-(all-trans-polyprenyl)benzoate + H(+) = a 2-methoxy-6-(all-trans-polyprenyl)phenol + CO2 [RHEA:81179]
Member: 2-methoxy-6-polyprenylphenol 4-hydroxylase (EC 1.14.15.46); 4-hydroxy-3-polyprenylbenzoate 5-hydroxylase (EC 1.14.15.45). Genes: COQ6 (A0O28_0085360, A0A1T3CP84)
  a 2-methoxy-6-(all-trans-polyprenyl)phenol + 2 reduced [2Fe-2S]-[ferredoxin] + O2 + 2 H(+) = a 2-methoxy-6-(all-trans-polyprenyl)benzene-1,4-diol + 2 oxidized [2Fe-2S]-[ferredoxin] + H2O [RHEA:81183]
  a 4-hydroxy-3-(all-trans-polyprenyl)benzoate + 2 reduced [2Fe-2S]-[ferredoxin] + O2 + 2 H(+) = a 3,4-dihydroxy-5-(all-trans-polyprenyl)benzoate + 2 oxidized [2Fe-2S]-[ferredoxin] + H2O [RHEA:81195]
Other members. Genes: A0O28_0060200 (A0A1T3C787)
